# Protein translocation > chloroplast > inner envelope TIC translocation system

Organism: Marchantia polymorpha
Source: MapMan bin assignment (MapMan store resource 538)

Protein translocation > chloroplast > inner envelope TIC translocation system > TIC-20 complex (3):
mapoly0006s0053 mapoly0021s0145 mapoly0062s0099

Protein translocation > chloroplast > inner envelope TIC translocation system > translocation channel (Tic110) (1):
- mapoly0002s0142

Protein translocation > chloroplast > inner envelope TIC translocation system > co-chaperone (Tic40) (1):
mapoly0007s0079

Protein translocation > chloroplast > inner envelope TIC translocation system > AAA-ATPase motor complex (6):
- mapoly0006s0083
- mapoly0124s0048
- mapoly0068s0019
- mapoly0081s0059
- yp_009479610.1
- mapoly0056s0018

Protein translocation > chloroplast > inner envelope TIC translocation system > redox regulon complex (3):
- mapoly0002s0130
- mapoly0030s0036
- mapoly0030s0137

Protein translocation > chloroplast > inner envelope TIC translocation system > regulatory factor (Tic22) (1):
- mapoly0066s0055

Protein translocation > chloroplast > inner envelope TIC translocation system > TOC-TIC interconnecting protein (Tic236) (1):
mapoly0004s0170

Identifier: 23.1.3
Parent bin: Protein translocation > chloroplast
Child terms with annotated genes: Protein translocation > chloroplast > inner envelope TIC translocation system > TIC-20 complex (3); Protein translocation > chloroplast > inner envelope TIC translocation system > translocation channel (Tic110) (1); Protein translocation > chloroplast > inner envelope TIC translocation system > co-chaperone (Tic40) (1); Protein translocation > chloroplast > inner envelope TIC translocation system > AAA-ATPase motor complex (6); Protein translocation > chloroplast > inner envelope TIC translocation system > redox regulon complex (3); Protein translocation > chloroplast > inner envelope TIC translocation system > regulatory factor (Tic22) (1); Protein translocation > chloroplast > inner envelope TIC translocation system > TOC-TIC interconnecting protein (Tic236) (1)
